Glutathione biosynthesis in Thauera chlorobenzoica

Class: Sulfur metabolism. Proteins placed by automatic annotation (unreviewed entries).

Sub-pathway: glutathione from L-cysteine and L-glutamate
Step 2 of 2: glutathione synthase (EC 6.3.2.3). Genes: gshB (Tchl_1347, A0A1H5T7N3)
  gamma-L-glutamyl-L-cysteine + glycine + ATP = glutathione + ADP + phosphate + H(+) [RHEA:13557]
